DUMP biosynthesis in Nocardioides caeni

Class: Pyrimidine metabolism. Proteins placed by automatic annotation (unreviewed entries).

Sub-pathway: dUMP from dCTP
Step 1 of 1: dCTP deaminase (dUMP-forming) (EC 3.5.4.30). Genes: dcd (E9934_16595, A0A4S8N3U9)
  dCTP + 2 H2O = dUMP + NH4(+) + diphosphate [RHEA:19205]

Sub-pathway: dUMP from dCTP (dUTP route)
Step 2 of 2: dUTP diphosphatase (EC 3.6.1.23). Genes: dut (E9934_03205, A0A4S8NNY8)
  dUTP + H2O = dUMP + diphosphate + H(+) [RHEA:10248]
